Betaine biosynthesis via choline pathway in Psychrobacter cryohalolentis K5

Class: Amine and polyamine biosynthesis. Proteins placed by automatic annotation (unreviewed entries).

Sub-pathway: betaine aldehyde from choline (cytochrome c reductase route)
Step 1 of 1: choline dehydrogenase (EC 1.1.99.1). Genes: Pcryo_0874 (Q1QCE8)
  choline + A = betaine aldehyde + AH2 [RHEA:17433]

Sub-pathway: betaine from betaine aldehyde
Step 1 of 1: betaine-aldehyde dehydrogenase (EC 1.2.1.8). Genes: betB (Pcryo_0873, Q1QCE9)
  betaine aldehyde + NAD(+) + H2O = glycine betaine + NADH + 2 H(+) [RHEA:15305]
  betaine aldehyde + NADP(+) + H2O = glycine betaine + NADPH + 2 H(+) [RHEA:30067]
